# Arginine and proline metabolism - Pseudorhizobium flavum
KEGG pathway rfv00330
Organism: Pseudorhizobium flavum (Prokaryotes > Bacteria > Alphaproteobacteria > Pseudorhizobium)
Derived from the reference map by orthology, which does not show that the pathway is active here.
Only part of this genome's gene assignments is listed here.
Class: Metabolism > Amino acid metabolism

Proline biosynthesis, glutamate => proline (module M00015, complete in this genome):
1) L-Glutamate => L-Glutamyl 5-phosphate. ATP + L-Glutamate <=> ADP + L-Glutamyl 5-phosphate (R00239, EC 2.7.2.11). Catalysed by glutamate 5-kinase: RFYW14_03186.
2) L-Glutamyl 5-phosphate => L-Glutamate 5-semialdehyde. L-Glutamate 5-semialdehyde + Orthophosphate + NADP+ <=> L-Glutamyl 5-phosphate + NADPH + H+ (R03313, EC 1.2.1.41). Catalysed by glutamate-5-semialdehyde dehydrogenase: RFYW14_03187.
3) L-Glutamate 5-semialdehyde <=> (S)-1-Pyrroline-5-carboxylate. L-Glutamate 5-semialdehyde <=> (S)-1-Pyrroline-5-carboxylate + H2O (R03314). Non-enzymatic.
4) (S)-1-Pyrroline-5-carboxylate <=> L-Proline. L-Proline + NADP+ <=> (S)-1-Pyrroline-5-carboxylate + NADPH + H+ (R01251, EC 1.5.1.2). Catalysed by pyrroline-5-carboxylate reductase: RFYW14_02354.

Polyamine biosynthesis, arginine => ornithine => putrescine (module M00134, complete in this genome):
1) L-Arginine => L-Ornithine. L-Arginine + H2O <=> L-Ornithine + Urea (R00551, EC 3.5.3.1). Catalysed by arginase: RFYW14_03636.
2) L-Ornithine => Putrescine. L-Ornithine <=> Putrescine + CO2 (R00670, EC 4.1.1.17). Catalysed by ornithine decarboxylase: RFYW14_02886.

Proline degradation, proline => glutamate (module M00970, complete in this genome):
1) L-Proline => (S)-1-Pyrroline-5-carboxylate. L-Proline + Quinone <=> (S)-1-Pyrroline-5-carboxylate + Hydroquinone (R01253, EC 1.5.5.2). Catalysed by RHH-type transcriptional regulator, proline utilization regulon repressor / proline dehydrogenase / delta 1-pyrroline-5-carboxylate dehydrogenase: putA (RFYW14_03528).
2) (S)-1-Pyrroline-5-carboxylate <=> L-Glutamate 5-semialdehyde. L-Glutamate 5-semialdehyde <=> (S)-1-Pyrroline-5-carboxylate + H2O (R03314). Non-enzymatic.
3) L-Glutamate 5-semialdehyde => L-Glutamate. L-Glutamate 5-semialdehyde + NADP+ + H2O <=> L-Glutamate + NADPH + H+ (R13148, EC 1.2.1.88). Catalysed by RHH-type transcriptional regulator, proline utilization regulon repressor / proline dehydrogenase / delta 1-pyrroline-5-carboxylate dehydrogenase: putA.

Further reactions:
  Agmatine => Putrescine. Agmatine + H2O <=> Putrescine + Urea (R01157, EC 3.5.3.11). Catalysed by agmatinase: RFYW14_01409.
  N4-Acetylaminobutanal => 4-Acetamidobutanoate. N4-Acetylaminobutanal + NAD+ + H2O <=> 4-Acetamidobutanoate + NADH + H+ (R05050, EC 1.2.1.3). Catalysed by aldehyde dehydrogenase (NAD+): RFYW14_01720, RFYW14_02488, RFYW14_02620.
  (S)-1-Pyrroline-5-carboxylate <=> L-Proline. L-Proline + NAD+ <=> (S)-1-Pyrroline-5-carboxylate + NADH + H+ (R01248, EC 1.5.1.2). Catalysed by pyrroline-5-carboxylate reductase: RFYW14_02354.
  L-Arginine => 5-Guanidino-2-oxopentanoate. L-Arginine + Pyruvate <=> 5-Guanidino-2-oxopentanoate + L-Alanine (R08197, EC 2.6.1.84). Catalysed by arginine:pyruvate transaminase: RFYW14_03045.
  4-Aminobutyraldehyde => 4-Aminobutanoate. 4-Aminobutyraldehyde + NADP+ + H2O <=> 4-Aminobutanoate + NADPH + H+ (R01986, EC 1.2.1.3). Catalysed by aldehyde dehydrogenase (NAD+): RFYW14_01720, RFYW14_02488, RFYW14_02620.
  4-Aminobutyraldehyde => 4-Aminobutanoate. 4-Aminobutyraldehyde + NAD+ + H2O <=> 4-Aminobutanoate + NADH + H+ (R02549, EC 1.2.1.3). Catalysed by aldehyde dehydrogenase (NAD+): RFYW14_01720, RFYW14_02488, RFYW14_02620.
  Putrescine => 4-Aminobutyraldehyde. Putrescine + Pyruvate <=> 4-Aminobutyraldehyde + L-Alanine (R08714, EC 2.6.1.113). Catalysed by putrescine---pyruvate transaminase: RFYW14_01142.
  Carboxyspermidine => Spermidine. Carboxyspermidine <=> Spermidine + CO2 (R09081, EC 4.1.1.96). Catalysed by carboxynorspermidine decarboxylase: RFYW14_03078.
  Creatinine <=> Creatine. Creatinine + H2O <=> Creatine (R01884, EC 3.5.2.10). Catalysed by creatinine amidohydrolase: RFYW14_02873.
  N-Methylhydantoin <=> N-Carbamoylsarcosine. ATP + N-Methylhydantoin + 2 H2O <=> ADP + Orthophosphate + N-Carbamoylsarcosine (R03187, EC 3.5.2.14). Catalysed by N-methylhydantoinase B: RFYW14_04003.
  L-Glutamate 5-semialdehyde => L-Glutamate. L-Glutamate 5-semialdehyde + NAD+ + H2O <=> L-Glutamate + NADH + H+ (R00245, EC 1.2.1.88). Catalysed by RHH-type transcriptional regulator, proline utilization regulon repressor / proline dehydrogenase / delta 1-pyrroline-5-carboxylate dehydrogenase: putA.
  (S)-1-Pyrroline-5-carboxylate => L-Glutamate. (S)-1-Pyrroline-5-carboxylate + NAD+ + 2 H2O <=> L-Glutamate + NADH + H+ (R00707, EC 1.2.1.88). Catalysed by RHH-type transcriptional regulator, proline utilization regulon repressor / proline dehydrogenase / delta 1-pyrroline-5-carboxylate dehydrogenase: putA.
  L-1-Pyrroline-3-hydroxy-5-carboxylate => Hydroxyproline. Hydroxyproline + NAD+ <=> L-1-Pyrroline-3-hydroxy-5-carboxylate + NADH + H+ (R03291, EC 1.5.1.2). Catalysed by pyrroline-5-carboxylate reductase: RFYW14_02354.
  L-1-Pyrroline-3-hydroxy-5-carboxylate => Hydroxyproline. Hydroxyproline + NADP+ <=> L-1-Pyrroline-3-hydroxy-5-carboxylate + NADPH + H+ (R03293, EC 1.5.1.2). Catalysed by pyrroline-5-carboxylate reductase: RFYW14_02354.
  L-4-Hydroxyglutamate semialdehyde => L-erythro-4-Hydroxyglutamate. L-erythro-4-Hydroxyglutamate + NADH + H+ <=> L-4-Hydroxyglutamate semialdehyde + NAD+ + H2O (R05051, EC 1.2.1.88). Catalysed by RHH-type transcriptional regulator, proline utilization regulon repressor / proline dehydrogenase / delta 1-pyrroline-5-carboxylate dehydrogenase: putA.
  L-erythro-4-Hydroxyglutamate => (4R)-4-Hydroxy-2-oxoglutarate. L-erythro-4-Hydroxyglutamate + 2-Oxoglutarate <=> (4R)-4-Hydroxy-2-oxoglutarate + L-Glutamate (R05052, EC 2.6.1.1). Catalysed by aspartate aminotransferase: RFYW14_02344.
  L-erythro-4-Hydroxyglutamate => (4R)-4-Hydroxy-2-oxoglutarate. D-Aspartate + (4R)-4-Hydroxy-2-oxoglutarate <=> Oxaloacetate + L-erythro-4-Hydroxyglutamate (R05053, EC 2.6.1.21). Catalysed by D-alanine transaminase: RFYW14_01693.
  L-1-Pyrroline-3-hydroxy-5-carboxylate => L-erythro-4-Hydroxyglutamate. L-1-Pyrroline-3-hydroxy-5-carboxylate + NAD+ + 2 H2O <=> L-erythro-4-Hydroxyglutamate + NADH + H+ (R04444, EC 1.2.1.88). Catalysed by RHH-type transcriptional regulator, proline utilization regulon repressor / proline dehydrogenase / delta 1-pyrroline-5-carboxylate dehydrogenase: putA.
  L-1-Pyrroline-3-hydroxy-5-carboxylate => L-erythro-4-Hydroxyglutamate. L-1-Pyrroline-3-hydroxy-5-carboxylate + NADP+ + 2 H2O <=> L-erythro-4-Hydroxyglutamate + NADPH + H+ (R04445, EC 1.2.1.88). Catalysed by RHH-type transcriptional regulator, proline utilization regulon repressor / proline dehydrogenase / delta 1-pyrroline-5-carboxylate dehydrogenase: putA.
  L-Ornithine <=> L-Proline. L-Ornithine <=> L-Proline + Ammonia (R00671, EC 4.3.1.12). Catalysed by ornithine cyclodeaminase: RFYW14_03635.
  Peptide => L-Proline. Peptide + H2O <=> L-Proline + Peptide (R00135, EC 3.4.11.5). Catalysed by proline iminopeptidase: RFYW14_01265.
  Carboxynorspermidine => Norspermidine. Carboxynorspermidine <=> Norspermidine + CO2 (R09082, EC 4.1.1.96). Catalysed by carboxynorspermidine decarboxylase: RFYW14_03078.
  cis-3-Hydroxy-L-proline => 1-Pyrroline-2-carboxylate. cis-3-Hydroxy-L-proline <=> 1-Pyrroline-2-carboxylate + H2O (R11625, EC 4.2.1.171). Catalysed by cis-L-3-hydroxyproline dehydratase: RFYW14_00933.

Modules complete in this genome:
  Polyamine biosynthesis, arginine => ornithine => putrescine (M00134)
  Proline biosynthesis, glutamate => proline (M00015)
  Proline degradation, proline => glutamate (M00970)
